# Cellular respiration > oxidative phosphorylation > cytochrome c > CCM cytochrome c maturation system (system I) > CcmABC complex > integral membrane component CcmB

Organism: Allium sativum
Source: MapMan bin assignment (PLAZA 5.0)

Genes assigned to this bin (4):
Asa5G02665 Asa0G04616 Asa8G06110 Asa0G03291

Identifier: 2.4.4.2.1.2
Parent bin: Cellular respiration > oxidative phosphorylation > cytochrome c > CCM cytochrome c maturation system (system I) > CcmABC complex
